Sulfur relay system - Thermovibrio ammonificans
KEGG pathway tam04122
Organism: Thermovibrio ammonificans (Prokaryotes > Bacteria > Aquificota > Thermovibrio)
The steps and any description are KEGG's general ones. This genome's genes are matched to them by orthology.
Class: Genetic Information Processing > Folding, sorting and degradation

## Genes
* Theam_1655: tRNA (5-methylaminomethyl-2-thiouridylate)-methyltransferase [K00566; EC 2.8.1.13]
* Theam_1421: protein of unknown function DUF814 [K00566; EC 2.8.1.13]
* Theam_0857: molybdenum cofactor biosynthesis protein A [K03639; EC 4.1.99.22]
* Theam_0876: molybdenum cofactor biosynthesis protein C [K03637; EC 4.6.1.17]
* Theam_1650: thiamine biosynthesis sulfur transfer protein [K03154]
